# Inositol phosphate metabolism - Neobacillus mesonae
KEGG pathway nmk00562
Organism: Neobacillus mesonae (Prokaryotes > Bacteria > Bacilli > Neobacillus)
Derived from the reference map by orthology, which does not show that the pathway is active here.
Class: Metabolism > Carbohydrate metabolism

Reactions
- 1D-myo-Inositol 3-phosphate => myo-Inositol. 1D-myo-Inositol 3-phosphate + H2O <=> myo-Inositol + Orthophosphate (R01187, EC 3.1.3.25). Catalysed by myo-inositol-1(or 4)-monophosphatase: CHR53_08955.
- Inositol 1-phosphate => myo-Inositol. Inositol 1-phosphate + H2O <=> myo-Inositol + Orthophosphate (R01185, EC 3.1.3.25). Catalysed by myo-inositol-1(or 4)-monophosphatase: CHR53_08955.
- 3-Oxopropanoate => Acetyl-CoA. 3-Oxopropanoate + CoA + NAD+ <=> Acetyl-CoA + CO2 + NADH + H+ (R00705, EC 1.2.1.18, 1.2.1.27). Catalysed by malonate-semialdehyde dehydrogenase (acetylating) / methylmalonate-semialdehyde dehydrogenase: mmsA (CHR53_13780).
- 3-Oxopropanoate => Acetyl-CoA. 3-Oxopropanoate + CoA + NADP+ <=> Acetyl-CoA + CO2 + NADPH + H+ (R00706, EC 1.2.1.18). Catalysed by malonate-semialdehyde dehydrogenase (acetylating) / methylmalonate-semialdehyde dehydrogenase: mmsA.
- Glycerone phosphate => D-Glyceraldehyde 3-phosphate. D-Glyceraldehyde 3-phosphate <=> Glycerone phosphate (R01015, EC 5.3.1.1). Catalysed by triosephosphate isomerase (TIM): CHR53_23110.
- myo-Inositol 4-phosphate => myo-Inositol. myo-Inositol 4-phosphate + H2O <=> myo-Inositol + Orthophosphate (R01186, EC 3.1.3.25). Catalysed by myo-inositol-1(or 4)-monophosphatase: CHR53_08955.

Other genes on the map
- CHR53_01305: acid phosphatase [K21302; EC 3.1.3.64]
